Protein modification > acetylation > NatB N-terminal acetylase complex > catalytic component NAA20
Selaginella moellendorffii, MapMan bin assignment (PLAZA 5.0)

Identifier: 18.2.2.1
Parent bin: Protein modification > acetylation > NatB N-terminal acetylase complex

Genes assigned to this bin (1):
- SMO118G0064
